EMBL GEMs Mycobacterium gordonae DSM 44160: Redox Metabolism
Organism: Mycobacterium gordonae DSM 44160
9 reactions and 12 genes.
The model file names no subsystems; reactions are grouped by the subsystem or pathway that their identifiers have in BiGG, VMH, KEGG or MetaCyc, so a group may be only a fragment of its pathway.

1. BMNMSHS
   Mycothiol (reduced) + Bimane → 2 H+ + Bimane conjugated mycothiol (mtb)  (cytosol)

2. Cys-1D-myo-inositol 2-deoxy-D-glucopyranoside synthase (CIGAMS)
   ATP + L-Cysteine + 1D-myo-inositol 2-deoxy-D-glucopyranoside → AMP + 2 H+ + Diphosphate + Cys-1D-myo-inositol 2-deoxy-D-glucopyranoside  (cytosol)
   Genes: WP_069432975.1

3. CYTBD2
   2 H+ [cytosol] + Menaquinol 8 [cytosol] + 0.5 O2 [cytosol] → H2O [cytosol] + Menaquinone 8 [cytosol] + 2 H+ [extracellular space]
   Genes: WP_065133462.1 and WP_065133463.1 and WP_065133464.1 and WP_083271386.1

4. MYCTR
   NADP+ + 2 Mycothiol (reduced) ⇌ H+ + NADPH + Mycothiol (oxidized - dimer)  (cytosol)
   Genes: WP_065132747.1

5. MYCTR2
   Oxidized glutathione + 2 Mycothiol (reduced) ⇌ 2 Reduced glutathione + Mycothiol (oxidized - dimer)  (cytosol)
   Genes: WP_065132747.1

6. Peroxidase (multiple substrates) (PRDX), EC 1.11.1.7
   Hydrogen peroxide + Methanol → Formaldehyde + 2 H2O  (cytosol)
   Genes: WP_065133582.1

7. Aldehyde dehydrogenase  formaldehyde  NAD (ALDD1), EC 1.2.1.46
   Formaldehyde + H2O + NAD+ → Formate + 2 H+ + NADH  (cytosol)
   Genes: WP_065135991.1 or WP_065137575.1 or WP_069433695.1 or WP_069434634.1

8. FORMCOAL
   ATP + CoA + Formate → AMP + Formyl-CoA + Diphosphate  (cytosol)

9. Formyl coa hydrolase (FCOAH2), EC 3.1.2.10
   Formyl-CoA + H2O → CoA + Formate + H+  (cytosol)
   Genes: WP_069435448.1

Genes: WP_065135991.1, WP_065137575.1, WP_069433695.1, WP_069434634.1, WP_069432975.1, WP_065133462.1, WP_065133463.1, WP_065133464.1, WP_083271386.1, WP_069435448.1, WP_065132747.1, WP_065133582.1